Pathway: Nucleotide excision repair - Candidatus Blochmanniella camponoti
KEGG pathway bhb03420
Organism: Candidatus Blochmanniella camponoti (Prokaryotes > Bacteria > Enterobacteria > Blochmanniella)
The steps and any description are KEGG's general ones. This genome's genes are matched to them by orthology.
Class: Genetic Information Processing > Replication and repair

## Genes
  ligA (M9394_00895): DNA ligase (NAD+) [K01972; EC 6.5.1.2]
  polA (M9394_01520): DNA polymerase I [K02335; EC 2.7.7.7]
